DNA damage response > homologous recombination repair (HR) > Smc5-Smc6 complex > NSE5-NSE6 subcomplex > component NSE5
Phyllostachys edulis, MapMan bin assignment (PLAZA 5.0)

Identifier: 14.3.6.3.1
Parent bin: DNA damage response > homologous recombination repair (HR) > Smc5-Smc6 complex > NSE5-NSE6 subcomplex

Genes assigned to this bin (3):
- PH02Gene22497
- PH02Gene39007
- PH02Gene46493
